Organism: Candidatus Nitrosacidicoccus tergens. Proteins placed by automatic annotation (unreviewed entries).

Sub-pathway: dimethylallyl diphosphate from (2E)-4-hydroxy-3-methylbutenyl diphosphate
Step 1 of 1: 4-hydroxy-3-methylbut-2-enyl diphosphate reductase (EC 1.17.7.4). Genes: ispH (NSCAC_0669, A0A7G1Q932)
  isopentenyl diphosphate + 2 oxidized [2Fe-2S]-[ferredoxin] + H2O = (2E)-4-hydroxy-3-methylbut-2-enyl diphosphate + 2 reduced [2Fe-2S]-[ferredoxin] + 2 H(+) [RHEA:24488]
  dimethylallyl diphosphate + 2 oxidized [2Fe-2S]-[ferredoxin] + H2O = (2E)-4-hydroxy-3-methylbut-2-enyl diphosphate + 2 reduced [2Fe-2S]-[ferredoxin] + 2 H(+) [RHEA:24825]

Pathway: dimethylallyl diphosphate biosynthesis (isoprenoid biosynthesis) in Candidatus Nitrosacidicoccus tergens.
